One subsystem of 2339233.3 (emmamglass/ProbioticsAndWomensHealth), a genome-scale metabolic model of Enterobacter chuandaensis: 8 reactions and 4 genes.
The model file names no subsystems; reactions are grouped by the subsystem or pathway that their identifiers have in BiGG, VMH, KEGG or MetaCyc, so a group may be only a fragment of its pathway.
The model names genes by KEGG entries, such as boc:BG90_4602. These are probably homologs, not this organism's own genes.

1. 2-Hydroxy-5-Methyl-Cis,Cis-Muconate 2-Oxo-5-Methyl-Cis-Muconate Isomerase, EC 5.3.2.-
   2-Hydroxy-5-methyl-cis,cis-muconate ⇌ 2-Oxo-5-methyl-cis-muconate  (cytosol)
   Genes: boc:BG90_4602 or esh:C1N69_11865

2. rxn03603, EC 1.14.12.-
   Toluate + NADPH + O2 + H+ → 4-Methylcyclohexa-3,5-diene-1,2-cis-diol-1-carboxylic acid + NADP  (cytosol)
   Genes: rhk:Kim5_CH01086

3. rxn03728, EC 1.14.12.-
   o-Toluate + NADH + O2 + H+ → 1,2-Dihydroxy-6-methylcyclohexa-3,5-dienecarboxylate + NAD  (cytosol)
   Genes: rhk:Kim5_CH01086

4. benzoate 1,2-dioxygenase, EC 1.14.12.-
   NADH + O2 + H+ + Toluate → 4-Methylcyclohexa-3,5-diene-1,2-cis-diol-1-carboxylic acid + NAD  (cytosol)
   Genes: rhk:Kim5_CH01086

5. benzoate 1,2-dioxygenase, EC 1.14.12.-
   m-toluate + NADH + O2 + H+ → 1,2-Dihydroxy-3-methylcyclohexa-3,5-dienecarboxylate + NAD  (cytosol)
   Genes: rhk:Kim5_CH01086

6. toluene monooxygenase (pWW0), EC 1.14.15.-
   m-Xylene + NADH + O2 + H+ → 3-methylbenzylalcohol + H2O + NAD  (cytosol)
   Genes: ag:AAA26027

7. toluene monooxygenase (pWW0), EC 1.14.15.-
   p-Xylene + NADH + O2 + H+ → 4-Tolylcarbinol + H2O + NAD  (cytosol)
   Genes: ag:AAA26027

8. rxn03742, EC 1.14.15.-
   o-Xylene + NADH + O2 + H+ → 2-Methylbenzyl alcohol + H2O + NAD  (cytosol)
   Genes: ag:AAA26027

Genes: boc:BG90_4602, esh:C1N69_11865, rhk:Kim5_CH01086, ag:AAA26027

Subsystem: Xylene degradation